alpha-Linolenic acid metabolism - Mycobacterium xenopi
KEGG pathway mxe00592
Organism: Mycobacterium xenopi (Prokaryotes > Bacteria > Actinomycetota > Mycobacterium)
The steps and any description are KEGG's general ones. This genome's genes are matched to them by orthology.
Class: Metabolism > Lipid metabolism

Reactions:
OPC8-CoA => trans-2-Enoyl-OPC8-CoA. OPC8-CoA + FAD <=> trans-2-Enoyl-OPC8-CoA + FADH2 (R07888, EC 1.3.3.6). Catalysed by acyl-CoA oxidase: MYXE_19820.
3-Oxo-OPC8-CoA => OPC6-CoA. OPC6-CoA + Acetyl-CoA <=> CoA + 3-Oxo-OPC8-CoA (R07891, EC 2.3.1.16). Catalysed by acetyl-CoA acyltransferase: MYXE_07010, atoB_1 (MYXE_07780), MYXE_09240, atoB_2 (MYXE_09880), MYXE_10810, MYXE_14500, ltp1 (MYXE_32120), MYXE_42350.
OPC6-CoA => trans-2-Enoyl-OPC6-CoA. OPC6-CoA + FAD <=> trans-2-Enoyl-OPC6-CoA + FADH2 (R07892, EC 1.3.3.6). Catalysed by acyl-CoA oxidase: MYXE_19820.
3-Oxo-OPC6-CoA => OPC4-CoA. OPC4-CoA + Acetyl-CoA <=> CoA + 3-Oxo-OPC6-CoA (R07895, EC 2.3.1.16). Catalysed by acetyl-CoA acyltransferase: MYXE_07010, atoB_1, MYXE_09240, atoB_2, MYXE_10810, MYXE_14500, ltp1, MYXE_42350.
OPC4-CoA => trans-2-Enoyl-OPC4-CoA. OPC4-CoA + FAD <=> trans-2-Enoyl-OPC4-CoA + FADH2 (R07896, EC 1.3.3.6). Catalysed by acyl-CoA oxidase: MYXE_19820.
3-Oxo-OPC4-CoA => (+)-7-Isojasmonic acid CoA. (+)-7-Isojasmonic acid CoA + Acetyl-CoA <=> CoA + 3-Oxo-OPC4-CoA (R07899, EC 2.3.1.16). Catalysed by acetyl-CoA acyltransferase: MYXE_07010, atoB_1, MYXE_09240, atoB_2, MYXE_10810, MYXE_14500, ltp1, MYXE_42350.
